MapMan bin: Protein homeostasis > proteolysis > metallopeptidase activities > aminopeptidase activities > M1-class neutral/aromatic-hydroxyl amino acid aminopeptidase
Species: Physcomitrium patens
Database: MapMan bin assignment (PLAZA 5.0)
Identifier: 19.4.5.6.5
Parent bin: Protein homeostasis > proteolysis > metallopeptidase activities > aminopeptidase activities

Genes assigned to this bin (4):
- LOC112292526 (puromycin-sensitive aminopeptidase)
- LOC112296078 (aminopeptidase M1)
- LOC112277956 (puromycin-sensitive aminopeptidase)
- LOC112286615 (puromycin-sensitive aminopeptidase)
